One subsystem of EMBL GEMs Borrelia turicatae 91E135, a genome-scale metabolic model of Borrelia turicatae 91E135: 55 reactions and 4 genes.
The model file names no subsystems; reactions are grouped by the subsystem or pathway that their identifiers have in BiGG, VMH, KEGG or MetaCyc, so a group may be only a fragment of its pathway.

1. 2-acyl-glycerophospho-ethanolamine acyltransferase (n-C12:0)
   2-Acyl-sn-glycero-3-phosphoethanolamine (n-C12:0) + ATP + Dodecanoate (n-C12:0) → AMP + Phosphatidylethanolamine (didodecanoyl, n-C12:0) + Diphosphate  (cytosol)

2. 2-acyl-glycerophospho-ethanolamine acyltransferase (n-C14:0)
   2-Acyl-sn-glycero-3-phosphoethanolamine (n-C14:0) + ATP + Tetradecanoate (n-C14:0) → AMP + Phosphatidylethanolamine (ditetradecanoyl, n-C14:0) + Diphosphate  (cytosol)

3. 2-acyl-glycerophospho-ethanolamine acyltransferase (n-C14:1)
   2-Acyl-sn-glycero-3-phosphoethanolamine (n-C14:1) + ATP + Tetradecenoate (n-C14:1) → AMP + Phosphatidylethanolamine (ditetradec-7-enoyl, n-C14:1) + Diphosphate  (cytosol)

4. 2-acyl-glycerophospho-ethanolamine acyltransferase (n-C16:0), EC 2.3.1.40
   2-Acyl-sn-glycero-3-phosphoethanolamine (n-C16:0) + ATP + Hexadecanoate (n-C16:0) → AMP + Phosphatidylethanolamine (dihexadecanoyl, n-C16:0) + Diphosphate  (cytosol)

5. 2-acyl-glycerophospho-ethanolamine acyltransferase (n-C16:1)
   2-Acyl-sn-glycero-3-phosphoethanolamine (n-C16:1) + ATP + Hexadecenoate (n-C16:1) → AMP + Phosphatidylethanolamine (dihexadec-9enoyl, n-C16:1) + Diphosphate  (cytosol)

6. 2-acyl-glycerophospho-ethanolamine acyltransferase (n-C18:0), EC 2.3.1.40
   2-Acyl-sn-glycero-3-phosphoethanolamine (n-C18:0) + ATP + Octadecanoate (n-C18:0) → AMP + Phosphatidylethanolamine (dioctadecanoyl, n-C18:0) + Diphosphate  (cytosol)

7. 2-acyl-glycerophospho-glycerol acyltransferase (n-C12:0)
   2-Acyl-sn-glycero-3-phosphoglycerol (n-C12:0) + ATP + Dodecanoate (n-C12:0) → AMP + Phosphatidylglycerol (didodecanoyl, n-C12:0) + Diphosphate  (cytosol)

8. 2-acyl-glycerophospho-glycerol acyltransferase (n-C14:0)
   2-Acyl-sn-glycero-3-phosphoglycerol (n-C14:0) + ATP + Tetradecanoate (n-C14:0) → AMP + Phosphatidylglycerol (ditetradecanoyl, n-C14:0) + Diphosphate  (cytosol)

9. 2-acyl-glycerophospho-glycerol acyltransferase (n-C16:0)
   2-Acyl-sn-glycero-3-phosphoglycerol (n-C16:0) + ATP + Hexadecanoate (n-C16:0) → AMP + Phosphatidylglycerol (dihexadecanoyl, n-C16:0) + Diphosphate  (cytosol)

10. 2-acyl-glycerophospho-glycerol acyltransferase (n-C16:1)
   2-Acyl-sn-glycero-3-phosphoglycerol (n-C16:1) + ATP + Hexadecenoate (n-C16:1) → AMP + Phosphatidylglycerol (dihexadec-9-enoyl, n-C16:1) + Diphosphate  (cytosol)

11. 2-acyl-glycerophospho-glycerol acyltransferase (n-C18:0)
   2-Acyl-sn-glycero-3-phosphoglycerol (n-C18:0) + ATP + Octadecanoate (n-C18:0) → AMP + Phosphatidylglycerol (dioctadecanoyl, n-C18:0) + Diphosphate  (cytosol)

12. 2-acyl-glycerophospho-glycerol acyltransferase (n-C18:1)
   2-Acyl-sn-glycero-3-phosphoglycerol (n-C18:1) + ATP + Octadecenoate (n-C18:1) → AMP + Phosphatidylglycerol (dioctadec-11-enoyl, n-C18:1) + Diphosphate  (cytosol)

13. Diacylglycerol kinase (n-C12:0)
   1,2-Diacyl-sn-glycerol (didodecanoyl, n-C12:0) + ATP → ADP + H+ + 1,2-didodecanoyl-sn-glycerol 3-phosphate  (cytosol)

14. CDP-diacylglycerol synthetase (n-C12:0), EC 2.7.7.41
   CTP + H+ + 1,2-didodecanoyl-sn-glycerol 3-phosphate → CDP-1,2-didodecanoylglycerol + Diphosphate  (cytosol)
   Genes: WP_011772557.1 or WP_041178554.1

15. CDP-Diacylglycerol pyrophostatase (n-C12:0), EC 3.6.1.26
   CDP-1,2-didodecanoylglycerol + H2O → CMP + 2 H+ + 1,2-didodecanoyl-sn-glycerol 3-phosphate  (cytosol)

16. Diacylglycerol kinase (n-C14:0)
   1,2-Diacyl-sn-glycerol (ditetradecanoyl, n-C14:0) + ATP → ADP + H+ + 1,2-ditetradecanoyl-sn-glycerol 3-phosphate  (cytosol)

17. CDP-diacylglycerol synthetase (n-C14:0), EC 2.7.7.41
   CTP + H+ + 1,2-ditetradecanoyl-sn-glycerol 3-phosphate → CDP-1,2-ditetradecanoylglycerol + Diphosphate  (cytosol)
   Genes: WP_011772557.1 or WP_041178554.1

18. CDP-Diacylglycerol pyrophostatase (n-C14:0), EC 3.6.1.26
   CDP-1,2-ditetradecanoylglycerol + H2O → CMP + 2 H+ + 1,2-ditetradecanoyl-sn-glycerol 3-phosphate  (cytosol)

19. Diacylglycerol kinase (n-C16:0), EC 2.7.1.107
   1,2-Diacyl-sn-glycerol (dihexadecanoyl, n-C16:0) + ATP → ADP + H+ + 1,2-dihexadecanoyl-sn-glycerol 3-phosphate  (cytosol)

20. CDP-diacylglycerol synthetase (n-C16:0), EC 2.7.7.41
   CTP + H+ + 1,2-dihexadecanoyl-sn-glycerol 3-phosphate → CDP-1,2-dihexadecanoylglycerol + Diphosphate  (cytosol)
   Genes: WP_011772557.1 or WP_041178554.1

21. CDP-Diacylglycerol pyrophostatase (n-C16:0), EC 3.6.1.26
   CDP-1,2-dihexadecanoylglycerol + H2O → CMP + 2 H+ + 1,2-dihexadecanoyl-sn-glycerol 3-phosphate  (cytosol)

22. Diacylglycerol kinase (n-C18:0)
   1,2-Diacyl-sn-glycerol (dioctadecanoyl, n-C18:0) + ATP → ADP + H+ + 1,2-dioctadecanoyl-sn-glycerol 3-phosphate  (cytosol)

23. CDP-diacylglycerol synthetase (n-C18:0), EC 2.7.7.41
   CTP + H+ + 1,2-dioctadecanoyl-sn-glycerol 3-phosphate → CDP-1,2-dioctadecanoylglycerol + Diphosphate  (cytosol)
   Genes: WP_011772557.1 or WP_041178554.1

24. CDP-Diacylglycerol pyrophostatase (n-C18:0), EC 3.6.1.26
   CDP-1,2-dioctadecanoylglycerol + H2O → CMP + 2 H+ + 1,2-dioctadecanoyl-sn-glycerol 3-phosphate  (cytosol)

25. Diacylglycerol kinase (n-C18:1)
   1,2-Diacyl-sn-glycerol (dioctadec-11-enoyl, n-C18:1) + ATP → ADP + H+ + 1,2-dioctadec-11-enoyl-sn-glycerol 3-phosphate  (cytosol)

26. CDP-diacylglycerol synthetase (n-C18:1), EC 2.7.7.41
   CTP + H+ + 1,2-dioctadec-11-enoyl-sn-glycerol 3-phosphate → CDP-1,2-dioctadec-11-enoylglycerol + Diphosphate  (cytosol)
   Genes: WP_011772557.1 or WP_041178554.1

27. CDP-Diacylglycerol pyrophostatase (n-C18:1), EC 3.6.1.26
   CDP-1,2-dioctadec-11-enoylglycerol + H2O → CMP + 2 H+ + 1,2-dioctadec-11-enoyl-sn-glycerol 3-phosphate  (cytosol)

28. Glycerophosphodiester phosphodiesterase (Glycerophosphocholine), EC 3.1.4.46
   Sn-Glycero-3-phosphocholine + H2O → Choline + Glycerol 3-phosphate + H+  (cytosol)
   Genes: WP_041178565.1

29. Glycerol-3-phosphate dehydrogenase (NAD), EC 1.1.1.94
   Glycerol 3-phosphate + NAD+ ⇌ Dihydroxyacetone phosphate + H+ + NADH  (cytosol)
   Genes: WP_011772318.1

30. Glycerophosphodiester phosphodiesterase (Glycerophosphocholine), EC 3.1.4.46
   Sn-Glycero-3-phosphocholine + H2O → Choline + Glycerol 3-phosphate + H+  (periplasm)
   Genes: WP_041178565.1

31. Glycerophosphodiester phosphodiesterase (Glycerophosphoethanolamine), EC 3.1.4.46
   Sn-Glycero-3-phosphoethanolamine + H2O → Ethanolamine + Glycerol 3-phosphate + H+  (cytosol)
   Genes: WP_041178565.1

32. Glycerophosphodiester phosphodiesterase (Glycerophosphoethanolamine), EC 3.1.4.46
   Sn-Glycero-3-phosphoethanolamine + H2O → Ethanolamine + Glycerol 3-phosphate + H+  (periplasm)
   Genes: WP_041178565.1

33. Glycerophosphodiester phosphodiesterase (Glycerophosphoserine), EC 3.1.4.46
   Glycerophosphoserine + H2O → Glycerol 3-phosphate + H+ + L-Serine  (cytosol)
   Genes: WP_041178565.1

34. Glycerophosphodiester phosphodiesterase (Glycerophosphoserine), EC 3.1.4.46
   Glycerophosphoserine + H2O → Glycerol 3-phosphate + H+ + L-Serine  (periplasm)
   Genes: WP_041178565.1

35. Glycerophosphodiester phosphodiesterase (Glycerophosphoglycerol), EC 3.1.4.46
   Glycerophosphoglycerol + H2O → Glycerol + Glycerol 3-phosphate + H+  (cytosol)
   Genes: WP_041178565.1

36. Glycerophosphodiester phosphodiesterase (Glycerophosphoglycerol), EC 3.1.4.46
   Glycerophosphoglycerol + H2O → Glycerol + Glycerol 3-phosphate + H+  (periplasm)
   Genes: WP_041178565.1

37. Glycerophosphodiester phosphodiesterase (Glycerophosphoinositol), EC 3.1.4.44
   Sn-Glycero-3-phospho-1-inositol + H2O → Glycerol 3-phosphate + H+ + Myo-Inositol  (cytosol)
   Genes: WP_041178565.1

38. Glycerophosphodiester phosphodiesterase (Glycerophosphoinositol), EC 3.1.4.44
   Sn-Glycero-3-phospho-1-inositol + H2O → Glycerol 3-phosphate + H+ + Myo-Inositol  (periplasm)
   Genes: WP_041178565.1

39. Phosphatidate phosphatase (periplasmic, n-C12:0)
   H2O + 1,2-didodecanoyl-sn-glycerol 3-phosphate → 1,2-Diacyl-sn-glycerol (didodecanoyl, n-C12:0) + Phosphate  (periplasm)

40. Phosphatidate phosphatase (periplasmic, n-C14:0)
   H2O + 1,2-ditetradecanoyl-sn-glycerol 3-phosphate → 1,2-Diacyl-sn-glycerol (ditetradecanoyl, n-C14:0) + Phosphate  (periplasm)

41. Phosphatidate phosphatase (periplasmic, n-C16:0), EC 3.1.3.4
   H2O + 1,2-dihexadecanoyl-sn-glycerol 3-phosphate → 1,2-Diacyl-sn-glycerol (dihexadecanoyl, n-C16:0) + Phosphate  (periplasm)

42. Phosphatidate phosphatase (periplasmic, n-C18:0)
   H2O + 1,2-dioctadecanoyl-sn-glycerol 3-phosphate → 1,2-Diacyl-sn-glycerol (dioctadecanoyl, n-C18:0) + Phosphate  (periplasm)

43. Phosphatidate phosphatase (periplasmic, n-C18:1)
   H2O + 1,2-dioctadec-11-enoyl-sn-glycerol 3-phosphate → 1,2-Diacyl-sn-glycerol (dioctadec-11-enoyl, n-C18:1) + Phosphate  (periplasm)

44. Phospholipase A1 (phosphatidylethanolamine, n-C12:0) (periplasm)
   H2O + Phosphatidylethanolamine (didodecanoyl, n-C12:0) → 2-Acyl-sn-glycero-3-phosphoethanolamine (n-C12:0) + Dodecanoate (n-C12:0) + H+  (periplasm)

45. Phospholipase A1 (phosphatidylethanolamine, n-C14:0) (periplasm)
   H2O + Phosphatidylethanolamine (ditetradecanoyl, n-C14:0) → 2-Acyl-sn-glycero-3-phosphoethanolamine (n-C14:0) + H+ + Tetradecanoate (n-C14:0)  (periplasm)

46. Phospholipase A1 (phosphatidylethanolamine, n-C14:1) (periplasm)
   H2O + Phosphatidylethanolamine (ditetradec-7-enoyl, n-C14:1) → 2-Acyl-sn-glycero-3-phosphoethanolamine (n-C14:1) + H+ + Tetradecenoate (n-C14:1)  (periplasm)

47. Phospholipase A1 (phosphatidylethanolamine, n-C16:0) (periplasm), EC 3.1.1.32
   H2O + Phosphatidylethanolamine (dihexadecanoyl, n-C16:0) → 2-Acyl-sn-glycero-3-phosphoethanolamine (n-C16:0) + H+ + Hexadecanoate (n-C16:0)  (periplasm)

48. Phospholipase A1 (phosphatidylethanolamine, n-C16:1) (periplasm)
   H2O + Phosphatidylethanolamine (dihexadec-9enoyl, n-C16:1) → 2-Acyl-sn-glycero-3-phosphoethanolamine (n-C16:1) + H+ + Hexadecenoate (n-C16:1)  (periplasm)

49. Phospholipase A1 (phosphatidylethanolamine, n-C18:0) (periplasm), EC 3.1.1.32
   H2O + Phosphatidylethanolamine (dioctadecanoyl, n-C18:0) → 2-Acyl-sn-glycero-3-phosphoethanolamine (n-C18:0) + H+ + Octadecanoate (n-C18:0)  (periplasm)

50. Phospholipase A1 (phosphatidylglycerol, n-C12:0) (periplasm)
   H2O + Phosphatidylglycerol (didodecanoyl, n-C12:0) → 2-Acyl-sn-glycero-3-phosphoglycerol (n-C12:0) + Dodecanoate (n-C12:0) + H+  (periplasm)

51. Phospholipase A1 (phosphatidylglycerol, n-C14:0) (periplasm)
   H2O + Phosphatidylglycerol (ditetradecanoyl, n-C14:0) → 2-Acyl-sn-glycero-3-phosphoglycerol (n-C14:0) + H+ + Tetradecanoate (n-C14:0)  (periplasm)

52. Phospholipase A1 (phosphatidylglycerol, n-C16:0) (periplasm)
   H2O + Phosphatidylglycerol (dihexadecanoyl, n-C16:0) → 2-Acyl-sn-glycero-3-phosphoglycerol (n-C16:0) + H+ + Hexadecanoate (n-C16:0)  (periplasm)

53. Phospholipase A1 (phosphatidylglycerol, n-C16:1) (periplasm)
   H2O + Phosphatidylglycerol (dihexadec-9-enoyl, n-C16:1) → 2-Acyl-sn-glycero-3-phosphoglycerol (n-C16:1) + H+ + Hexadecenoate (n-C16:1)  (periplasm)

54. Phospholipase A1 (phosphatidylglycerol, n-C18:0) (periplasm)
   H2O + Phosphatidylglycerol (dioctadecanoyl, n-C18:0) → 2-Acyl-sn-glycero-3-phosphoglycerol (n-C18:0) + H+ + Octadecanoate (n-C18:0)  (periplasm)

55. Phospholipase A1 (phosphatidylglycerol, n-C18:1) (periplasm)
   H2O + Phosphatidylglycerol (dioctadec-11-enoyl, n-C18:1) → 2-Acyl-sn-glycero-3-phosphoglycerol (n-C18:1) + H+ + Octadecenoate (n-C18:1)  (periplasm)

Subsystem: Glycerophospholipid metabolism